DNA replication in Salmonella enterica subsp. arizonae serovar 62:z4,z23:-

Class: Genetic information processing. Proteins placed by automatic annotation (unreviewed entries).

Member: ribonucleoside-diphosphate reductase (EC 1.17.4.1). Genes: SARI_00165 (A9MG04), SARI_00166 (A9MG05), SARI_00615 (A9MJY2)
  a 2'-deoxyribonucleoside 5'-diphosphate + [thioredoxin]-disulfide + H2O = a ribonucleoside 5'-diphosphate + [thioredoxin]-dithiol [RHEA:23252]
Other members. Genes: SARI_00614 (A9MJY1)
